Nutrient uptake > metal homeostasis > iron > regulation > iron-binding sensor (HRZ/BRUTUS)
Vanilla planifolia, MapMan bin assignment (PLAZA 5.0)

Identifier: 25.4.2.1.1
Parent bin: Nutrient uptake > metal homeostasis > iron > regulation

Genes assigned to this bin (2):
- HPP92_006398
- HPP92_011525
